Organism: Echinochloa crus-galli

Inferred computationally, by protein orthology, from the curated rice pathway; names of forms and residue numbers follow that pathway's proteins.

Steps, following the curated links (steps without a link are placed after those that make their inputs):

1. Fructose 1,6-bisphosphate <=> dihydroxyacetone phosphate + glyceraldehyde 3-phosphate [cytosol]
Inputs: F1,6PP
Outputs: DHAP + GA3P
Takes place in: cytosol
Catalyst: fructose-bisphosphate aldolase, fructose-bisphosphate aldolase activity (EC 4.1.2.13)
Where:
  F1,6PP = beta-D-fructofuranose 1,6-bisphosphate(4-)
  DHAP = glycerone phosphate(2-)
  GA3P = D-glyceraldehyde 3-phosphate(2-)
  fructose-bisphosphate aldolase = any of Homologues of fructose-bisphospate aldolase (LOC_OS05G33380.1)
  Homologues of fructose-bisphospate aldolase (LOC_OS05G33380.1) = any of scaffold69.170, scaffold31.366, scaffold145.266, scaffold399.63, scaffold42.352, scaffold80.323
Leads to: step 2
Leads on, in another pathway, to: Fructose-bisphosphatase; D-glyceraldehyde 3-phosphate <=> dihydroxyacetone phosphate

2. D-glyceraldehyde 3-phosphate + NAD+ + orthophosphate <=> 1,3-bisphospho-D-glycerate + NADH + H+ [cytosol]
Inputs: GA3P + NAD+ + Pi
Outputs: 1,3BPG + NADH + H+
Takes place in: cytosol
Catalyst: Homologues of glyceraldehyde-3-phosphate dehydrogenase (LOC_OS08G03290.1), glyceraldehyde-3-phosphate dehydrogenase (NAD+) (phosphorylating) activity (EC 1.2.1.12)
Where:
  1,3BPG = 3-phosphonato-D-glyceroyl phosphate(4-)
  Homologues of glyceraldehyde-3-phosphate dehydrogenase (LOC_OS08G03290.1) = any of scaffold256.18, scaffold1718.1, scaffold215.10, scaffold63.542
Leads to: step 3
Leads on, in another pathway, to: 1,3-bisphospho-D-glycerate + ADP <=> 3-phosphoglycerate + ATP; Fructose 1,6-bisphosphate <=> dihydroxyacetone phosphate + glyceraldehyde 3-phosphate

3. 1,3-bisphospho-D-glycerate + ADP <=> 3-phosphoglycerate + ATP [cytosol]
Inputs: 1,3BPG + ADP
Outputs: 3PG + ATP
Takes place in: cytosol
Catalyst: phosphoglycerate kinase, phosphoglycerate kinase activity (EC 2.7.2.3)
Where:
  3PG = 3-phosphonato-D-glycerate(3-)
  phosphoglycerate kinase = any of Homologues of phosphoglycerate kinase (LOC_OS02G07260.1), Homologues of phosphoglycerate kinase (LOC_OS06G45710.1)
  Homologues of phosphoglycerate kinase (LOC_OS02G07260.1) = any of scaffold393.24, scaffold48.266, scaffold183.265, scaffold1.1361
  Homologues of phosphoglycerate kinase (LOC_OS06G45710.1) = any of scaffold9.983, scaffold92.325, scaffold33.40
Leads on, in another pathway, to: Glyceraldehyde-3-phosphate dehydrogenase (NAD(P)) (phosphorylating)

4. alpha-D-glucose 6-phosphate <=> fructose-6-phosphate [cytosol]
Inputs: G6P
Outputs: Fru(6)P
Takes place in: cytosol
Catalyst: glucose 6-phosphate isomerases, glucose-6-phosphate isomerase activity (EC 5.3.1.9)
Where:
  G6P = alpha-D-glucose 6-phosphate(2-)
  Fru(6)P = beta-D-fructofuranose 6-phosphate(2-)
  glucose 6-phosphate isomerases = any of Homologues of glucose-6-phosphate isomerase A, Homologues of glucose-6-phosphate isomerase
  Homologues of glucose-6-phosphate isomerase A = any of scaffold327.84, scaffold3.958, scaffold32.701
  Homologues of glucose-6-phosphate isomerase = any of scaffold270.126, scaffold64.86, scaffold53.156
Follows, from another pathway: Phosphoglucomutase

Members (23): scaffold1.1361, scaffold145.266, scaffold1718.1, scaffold183.265, scaffold215.10, scaffold256.18, scaffold270.126, scaffold3.958, scaffold31.366, scaffold32.701, scaffold327.84, scaffold33.40, scaffold393.24, scaffold399.63, scaffold42.352, scaffold48.266, scaffold53.156, scaffold63.542, scaffold64.86, scaffold69.170, scaffold80.323, scaffold9.983, scaffold92.325

These steps make up the pathway: Cytosolic glycolysis
Plant Reactome R-ECG-1119570; GO: glycolytic process (GO:0006096)

Part of: Carbohydrate metabolism